Histidine metabolism in Bacillus thermoamylovorans 1A1
Subsystem of AGORA2 Bacillus thermoamylovorans 1A1, a genome-scale metabolic model of Bacillus thermoamylovorans 1A1, version 2.01. It holds 16 reactions and 23 genes.

reaction | equation | compartment | EC | gene rule | PMID
ATPPRT: ATP phosphoribosyltransferase | ATP + 5-Phospho-alpha-D-ribose 1-diphosphate -> Diphosphate + 1-(5-Phosphoribosyl)-ATP | cytosol | 2.4.2.17 | g.239847.CDS.2366 or (g.239847.CDS.2491 and unknown gene) | -
PRATPP: phosphoribosyl-ATP pyrophosphatase | H2O + 1-(5-Phosphoribosyl)-ATP -> H+ + Diphosphate + 1-(5-Phosphoribosyl)-AMP | cytosol | 3.6.1.31 | g.239847.CDS.2029 and g.239847.CDS.2029 | -
PRAMPC: phosphoribosyl-AMP cyclohydrolase | H2O + 1-(5-Phosphoribosyl)-AMP -> 1-(5-Phosphoribosyl)-5-[(5-phosphoribosylamino)methylideneamino]imidazole-4-carboxamide | cytosol | 3.5.4.19 | g.239847.CDS.2029 and g.239847.CDS.2029 | -
PRMICI: 1-(5-phosphoribosyl)-5-[(5-phosphoribosylamino)methylideneamino)imidazole-4-carboxamide isomerase | 1-(5-Phosphoribosyl)-5-[(5-phosphoribosylamino)methylideneamino]imidazole-4-carboxamide <-> 5-[(5-phospho-1-deoxyribulos-1-ylamino)methylideneamino]-1-(5-phosphoribosyl)imidazole-4-carboxamide | cytosol | 5.3.1.16 | g.239847.CDS.2341 | -
IG3PS: Imidazole-glycerol-3-phosphate synthase | L-glutamine + 5-[(5-phospho-1-deoxyribulos-1-ylamino)methylideneamino]-1-(5-phosphoribosyl)imidazole-4-carboxamide -> 5-Amino-1-(5-Phospho-D-ribosyl)imidazole-4-carboxamide + D-erythro-1-(Imidazol-4-yl)glycerol 3-phosphate + L-glutamate + H+ | cytosol | 2.4.2.- | g.239847.CDS.2437 and g.239847.CDS.2623 | -
IGPDH: imidazoleglycerol-phosphate dehydratase | D-erythro-1-(Imidazol-4-yl)glycerol 3-phosphate -> H2O + 3-(Imidazol-4-yl)-2-oxopropyl phosphate | cytosol | 4.2.1.19 | g.239847.CDS.2139 or g.239847.CDS.2050 | -
HSTPTr: Histidinol-phosphate aminotransferase (EC 2.6.1.9) | 2-Oxoglutarate + L-Histidinol phosphate <-> L-glutamate + 3-(Imidazol-4-yl)-2-oxopropyl phosphate | cytosol | 2.6.1.9 | (g.239847.CDS.2122 or g.239847.CDS.997) and g.239847.CDS.997 | -
NFORGLUAH: Nforglu[c] amidohydrolase | H2O + N-Formyl-L-glutamate <-> Formate + L-glutamate | cytosol | 3.5.1.68 | g.239847.CDS.830 | -
HISTP: histidinol-phosphatase | H2O + L-Histidinol phosphate -> L-Histidinol + phosphate | cytosol | 3.1.3.15 | g.239847.CDS.2125 | -
HISTD: histidinol dehydrogenase | H2O + L-Histidinol + 2 NAD+ -> 3 H+ + L-histidine + 2 NADH | cytosol | 1.1.1.23 | g.239847.CDS.2795 | -
HISTDOX: L-histidinol:NAD+ oxidoreductase | L-Histidinol + NAD+ <-> H+ + L-Histidinal + NADH | cytosol | - | g.239847.CDS.2795 or g.239847.CDS.2795 | -
HISTLOX: L-histidinal:NAD+ oxidoreductase | H2O + L-Histidinal + NAD+ -> 2 H+ + L-histidine + NADH | cytosol | - | g.239847.CDS.2795 or g.239847.CDS.2795 | -
IMACTD: Imidazole Acetaldeyde Dehydrogenase | H2O + imidazole-4-acetaldehyde + NAD+ -> 2 H+ + imidazol-4-ylacetate + NADH | cytosol | 1.2.1.3 | g.239847.CDS.883 or g.239847.CDS.654 or g.239847.CDS.845 or g.239847.CDS.1178 or g.239847.CDS.1149 or g.239847.CDS.1864 | -
INHINDH: iad[c] amidohydrolase | H2O + Indole-3-acetamide -> indole-3-acetate + Ammonium | cytosol | 3.5.1.4 | g.239847.CDS.3443 | -
IZPN: Imidazolonepropionase | 4-Imidazolone-5-propanoate + H2O -> N-Formimidoyl-L-glutamate + H+ | cytosol | 3.5.2.7 | g.239847.CDS.537 or g.239847.CDS.764 | -
FGLU: formimidoylglutamase | N-Formimidoyl-L-glutamate + H2O + H+ -> Formamide + L-glutamate | cytosol | 3.5.3.8 | g.239847.CDS.928 | -

Genes: g.239847.CDS.2366, g.239847.CDS.2491, g.239847.CDS.928, g.239847.CDS.2795, g.239847.CDS.2125, g.239847.CDS.2122, g.239847.CDS.997, g.239847.CDS.2437, g.239847.CDS.2623, g.239847.CDS.2139, g.239847.CDS.2050, g.239847.CDS.883, g.239847.CDS.654, g.239847.CDS.845, g.239847.CDS.1178, g.239847.CDS.1149, g.239847.CDS.1864, g.239847.CDS.3443, g.239847.CDS.537, g.239847.CDS.764, g.239847.CDS.830, g.239847.CDS.2029, g.239847.CDS.2341